Pathway: Valine, leucine and isoleucine biosynthesis - Corvus cornix (hooded crow)
KEGG pathway ccw00290
Organism: Corvus cornix (hooded crow) (Eukaryotes > Animals > Birds > Passeriformes)
Projected from a reference pathway through KEGG orthologs, so not all of it need apply to this organism.
Class: Metabolism > Amino acid metabolism

Reactions:
  3-Methyl-2-oxobutanoic acid => L-Valine. L-Valine + 2-Oxoglutarate <=> 3-Methyl-2-oxobutanoic acid + L-Glutamate (R01214, EC 2.6.1.42). Catalysed by branched-chain amino acid aminotransferase: BCAT1 (104692285).
  (S)-3-Methyl-2-oxopentanoic acid => L-Isoleucine. L-Isoleucine + 2-Oxoglutarate <=> (S)-3-Methyl-2-oxopentanoic acid + L-Glutamate (R02199, EC 2.6.1.42). Catalysed by branched-chain amino acid aminotransferase: BCAT1.
  L-Threonine => 2-Oxobutanoate. L-Threonine <=> 2-Oxobutanoate + Ammonia (R00996, EC 4.3.1.19). Catalysed by threonine dehydratase: 104690224; L-serine/L-threonine ammonia-lyase: SDSL (104695004).
  L-Leucine <=> 4-Methyl-2-oxopentanoate. L-Leucine + 2-Oxoglutarate <=> 4-Methyl-2-oxopentanoate + L-Glutamate (R01090, EC 2.6.1.42). Catalysed by branched-chain amino acid aminotransferase: BCAT1.
